Pathway: Terpenoid backbone biosynthesis - Pseudolactococcus raffinolactis
KEGG pathway lrn00900
Organism: Pseudolactococcus raffinolactis (Prokaryotes > Bacteria > Bacilli > Pseudolactococcus)
Genes are placed on KEGG's reference pathway by orthology. The organism may not use every step.
Class: Metabolism > Metabolism of terpenoids and polyketides

Terpenoids, also known as isoprenoids, are a large class of natural products consisting of isoprene (C5) units. There are two biosynthetic pathways, the mevalonate pathway and the non-mevalonate pathway or the MEP/DOXP pathway, for the terpenoid building blocks: isopentenyl diphosphate (IPP) and dimethylallyl diphosphate (DMAPP). The action of prenyltransferases then generates higher-order building blocks: geranyl diphosphate (GPP), farsenyl diphosphate (FPP), and geranylgeranyl diphosphate (GGPP), which are the precursors of monoterpenoids (C10), sesquiterpenoids (C15), and diterpenoids (C20), respectively. Condensation of these building blocks gives rise to the precursors of sterols (C30) and carotenoids (C40). The MEP/DOXP pathway is absent in higher animals and fungi, but in green plants the MEP/DOXP and mevalonate pathways co-exist in separate cellular compartments. The MEP/DOXP pathway, operating in the plastids, is responsible for the formation of essential oil monoterpenes and linalyl acetate, some sesquiterpenes, diterpenes, and carotenoids and phytol. The mevalonate pathway, operating in the cytosol, gives rise to triterpenes, sterols, and most sesquiterpenes.

[C5 isoprenoid biosynthesis, non-mevalonate pathway (module M00096, partly present)]
1. D-Glyceraldehyde 3-phosphate + Pyruvate <=> 1-Deoxy-D-xylulose 5-phosphate. Reaction R05636. No gene is listed for this step.
2. 1-Deoxy-D-xylulose 5-phosphate => 2-C-Methyl-D-erythritol 4-phosphate. 2-C-Methyl-D-erythritol 4-phosphate + NADP+ <=> 1-Deoxy-D-xylulose 5-phosphate + NADPH + H+ (R05688, EC 1.1.1.267). Catalysed by 1-deoxy-D-xylulose-5-phosphate reductoisomerase: CMV25_05040.
3. 2-C-Methyl-D-erythritol 4-phosphate => 4-(Cytidine 5'-diphospho)-2-C-methyl-D-erythritol. 2-C-Methyl-D-erythritol 4-phosphate + CTP <=> 4-(Cytidine 5'-diphospho)-2-C-methyl-D-erythritol + Diphosphate (R05633, EC 2.7.7.60). Catalysed by 2-C-methyl-D-erythritol 4-phosphate cytidylyltransferase: ispD (CMV25_03340).
4. 4-(Cytidine 5'-diphospho)-2-C-methyl-D-erythritol => 2-Phospho-4-(cytidine 5'-diphospho)-2-C-methyl-D-erythritol. 4-(Cytidine 5'-diphospho)-2-C-methyl-D-erythritol + ATP <=> 2-Phospho-4-(cytidine 5'-diphospho)-2-C-methyl-D-erythritol + ADP (R05634, EC 2.7.1.148). Catalysed by 4-diphosphocytidyl-2-C-methyl-D-erythritol kinase: CMV25_04310.
5. 2-Phospho-4-(cytidine 5'-diphospho)-2-C-methyl-D-erythritol => 2-C-Methyl-D-erythritol 2,4-cyclodiphosphate. 2-Phospho-4-(cytidine 5'-diphospho)-2-C-methyl-D-erythritol <=> 2-C-Methyl-D-erythritol 2,4-cyclodiphosphate + CMP (R05637, EC 4.6.1.12). Catalysed by 2-C-methyl-D-erythritol 2,4-cyclodiphosphate synthase: CMV25_03330.
6. 2-C-Methyl-D-erythritol 2,4-cyclodiphosphate => 1-Hydroxy-2-methyl-2-butenyl 4-diphosphate. 2-C-Methyl-D-erythritol 2,4-cyclodiphosphate + 2 Reduced ferredoxin <=> 1-Hydroxy-2-methyl-2-butenyl 4-diphosphate + H2O + 2 Oxidized ferredoxin (R08689, EC 1.17.7.1). Catalysed by (E)-4-hydroxy-3-methylbut-2-enyl-diphosphate synthase: CMV25_00640. Alternatively: 1-Hydroxy-2-methyl-2-butenyl 4-diphosphate + H2O + Oxidized flavodoxin <=> 2-C-Methyl-D-erythritol 2,4-cyclodiphosphate + Reduced flavodoxin (R10859, EC 1.17.7.3). Catalysed by (E)-4-hydroxy-3-methylbut-2-enyl-diphosphate synthase: CMV25_00640.
7. 1-Hydroxy-2-methyl-2-butenyl 4-diphosphate => Isopentenyl diphosphate. 1-Hydroxy-2-methyl-2-butenyl 4-diphosphate + 2 Reduced ferredoxin + 2 H+ <=> Isopentenyl diphosphate + 2 Oxidized ferredoxin + H2O (R05884, EC 1.17.7.4). Catalysed by 4-hydroxy-3-methylbut-2-en-1-yl diphosphate reductase: CMV25_02560.
8. Isopentenyl diphosphate <=> Dimethylallyl diphosphate. Reaction R01123. No gene is listed for this step.

[C10-C20 isoprenoid biosynthesis, bacteria (module M00364, partly present)]
1. Dimethylallyl diphosphate + Isopentenyl diphosphate => Geranyl diphosphate. Dimethylallyl diphosphate + Isopentenyl diphosphate <=> Diphosphate + Geranyl diphosphate (R01658, EC 2.5.1.1). Catalysed by geranylgeranyl diphosphate synthase, type II: CMV25_01235.
2. Geranyl diphosphate + Isopentenyl diphosphate => trans,trans-Farnesyl diphosphate. Geranyl diphosphate + Isopentenyl diphosphate <=> Diphosphate + trans,trans-Farnesyl diphosphate (R02003, EC 2.5.1.10). Catalysed by geranylgeranyl diphosphate synthase, type II: CMV25_01235.
3. trans,trans-Farnesyl diphosphate + Isopentenyl diphosphate => Geranylgeranyl diphosphate. trans,trans-Farnesyl diphosphate + Isopentenyl diphosphate <=> Diphosphate + Geranylgeranyl diphosphate (R02061, EC 2.5.1.29). Catalysed by geranylgeranyl diphosphate synthase, type II: CMV25_01235.

[Further reactions]
1-Hydroxy-2-methyl-2-butenyl 4-diphosphate => Dimethylallyl diphosphate. Dimethylallyl diphosphate + 2 Oxidized ferredoxin + H2O <=> 1-Hydroxy-2-methyl-2-butenyl 4-diphosphate + 2 Reduced ferredoxin + 2 H+ (R08210, EC 1.17.7.4). Catalysed by 4-hydroxy-3-methylbut-2-en-1-yl diphosphate reductase: CMV25_02560.
trans,trans-Farnesyl diphosphate => di-trans,poly-cis-Undecaprenyl diphosphate. trans,trans-Farnesyl diphosphate + 8 Isopentenyl diphosphate <=> di-trans,poly-cis-Undecaprenyl diphosphate + 8 Diphosphate (R06447, EC 2.5.1.31). Catalysed by undecaprenyl diphosphate synthase: CMV25_05050.

[Compounds on the reference map, across all species]
Pyruvate; Acetyl-CoA; D-Glyceraldehyde 3-phosphate; Isopentenyl diphosphate; Dimethylallyl diphosphate; Acetoacetyl-CoA; Geranyl diphosphate; Geranylgeranyl diphosphate; (S)-3-Hydroxy-3-methylglutaryl-CoA; (R)-Mevalonate; trans,trans-Farnesyl diphosphate; (R)-5-Phosphomevalonate; (2E,6E)-Farnesol; (R)-5-Diphosphomevalonate; all-trans-Hexaprenyl diphosphate; cis-1,4-Polyisoprene; 2-trans,6-trans-Farnesal; all-trans-Nonaprenyl diphosphate; all-trans-Octaprenyl diphosphate; all-trans-Heptaprenyl diphosphate; Protein C-terminal S-farnesyl-L-cysteine; di-trans,poly-cis-Undecaprenyl diphosphate; Protein C-terminal S-farnesyl-L-cysteine methyl ester; Phytyl diphosphate; ditrans,polycis-Polyprenyl diphosphate; Polyprenol; 2-C-Methyl-D-erythritol 4-phosphate; 4-(Cytidine 5'-diphospho)-2-C-methyl-D-erythritol; 2-Phospho-4-(cytidine 5'-diphospho)-2-C-methyl-D-erythritol; 1-Deoxy-D-xylulose 5-phosphate; 2-C-Methyl-D-erythritol 2,4-cyclodiphosphate; 1-Hydroxy-2-methyl-2-butenyl 4-diphosphate; Isoprene; 2-cis,6-trans-Farnesyl diphosphate; all-trans-Decaprenyl diphosphate; trans,octacis-Decaprenyl diphosphate; Farnesylcysteine; 2-cis,6-cis-Farnesyl diphosphate; tritrans,heptacis-Undecaprenyl diphosphate; trans,polycis-Polyprenyl diphosphate; S-Farnesyl protein; trans,trans-Farnesyl phosphate; Isopentenyl phosphate; (R)-Mevalonate 3-phosphate; (R)-Mevalonate 3,5-bisphosphate; trans-Anhydromevalonate 5-phosphate

[Related pathways]
Glycolysis / Gluconeogenesis; Cysteine and methionine metabolism
